Redox homeostasis > enzymatic reactive oxygen scavenging > superoxide dismutase activities > manganese superoxide dismutase (MSD)
Coffea canephora, MapMan bin assignment (PLAZA 5.0)

Identifier: 10.2.1.2
Parent bin: Redox homeostasis > enzymatic reactive oxygen scavenging > superoxide dismutase activities

Genes assigned to this bin (1):
- Cc02_g05460
